# Aco025559 targets

Organism: Ananas comosus
Source: PlantRegMap
Method: promoter scan with the factor's binding motif, no further support

Genes with the motif in their promoter (214):
Aco000026, Aco000209, Aco000337, Aco000484, Aco000563, Aco000889, Aco000949, Aco000977, Aco000990, Aco001107, Aco001132, Aco001155, Aco001500, Aco001932, Aco001970, Aco001972, Aco002138, Aco002208, Aco002250, Aco002279, Aco002645, Aco002690, Aco002724, Aco002834, Aco002848,
Aco003458, Aco003462, Aco003680, Aco003776, Aco003805, Aco003988, Aco004297, Aco004379, Aco004404, Aco004528, Aco004659, Aco004663, Aco004765, Aco004770, Aco004788, Aco004852, Aco005064, Aco005135, Aco005170, Aco005519, Aco005597, Aco005626, Aco005732, Aco005792, Aco005882,
Aco005917, Aco005922, Aco006058, Aco006084, Aco006099, Aco006195, Aco006242, Aco006537, Aco006824, Aco007060, Aco007136, Aco007188, Aco007214, Aco007498, Aco007805, Aco007868, Aco007878, Aco008007, Aco008166, Aco008274, Aco008787, Aco009130, Aco009171, Aco009254, Aco009409,
Aco009471, Aco009541, Aco009576, Aco009788, Aco009824, Aco010288, Aco010324, Aco010580, Aco010608, Aco010609, Aco010834, Aco011190, Aco011215, Aco011217, Aco011313, Aco011653, Aco011763, Aco012029, Aco012032, Aco012323, Aco012331, Aco012703, Aco012873, Aco012887, Aco012987,
Aco013038, Aco013106, Aco013181, Aco013298, Aco013340, Aco013386, Aco013462, Aco013490, Aco013495, Aco013519, Aco013597, Aco013625, Aco013685, Aco013742, Aco013845, Aco013887, Aco014009, Aco014087, Aco014124, Aco014295, Aco014640, Aco014690, Aco014901, Aco014932, Aco014955,
Aco015023, Aco015062, Aco015143, Aco015169, Aco015226, Aco015654, Aco015658, Aco015757, Aco015759, Aco015855, Aco015867, Aco016099, Aco016129, Aco016150, Aco016198, Aco016230, Aco016472, Aco016509, Aco016708, Aco016923, Aco016954, Aco017073, Aco017374, Aco017504, Aco017524,
Aco017981, Aco018015, Aco018028, Aco018059, Aco018106, Aco018109, Aco018251, Aco018361, Aco018369, Aco018596, Aco018624, Aco018651, Aco018847, Aco018921, Aco019004, Aco019011, Aco019216, Aco019515, Aco019829, Aco019953, Aco020257, Aco020308, Aco020428, Aco020456, Aco021192,
Aco021483, Aco021611, Aco021637, Aco021638, Aco021677, Aco021847, Aco022166, Aco022462, Aco022653, Aco022838, Aco022922, Aco023503, Aco024268, Aco024456, Aco024621, Aco025363, Aco025876, Aco026570, Aco026859, Aco026936, Aco026969, Aco027147, Aco027355, Aco027394, Aco028172,
Aco028214, Aco029035, Aco029277, Aco029393, Aco029396, Aco029476, Aco030005, Aco030603, Aco030947, Aco031200, Aco031396, Aco031545, Aco031731, Aco031839
